EMBL GEMs Komagataeibacter medellinensis NBRC 3288: Histidine metabolism
Organism: Komagataeibacter medellinensis NBRC 3288
12 reactions and 12 genes.
The model file names no subsystems; reactions are grouped by the subsystem or pathway that their identifiers have in BiGG, VMH, KEGG or MetaCyc, so a group may be only a fragment of its pathway.

- Allantoate + H2O ⇌ (-)-Ureidoglycolate + Urea in the cytosol. Allantoate amidinohydrolase  reversible (EC 3.5.3.4), no gene assigned.
- H2O + N-Formyl-L-glutamate → Formate + L-Glutamate + 2 H+ in the cytosol. N-Formyl-L-glutamate amidohydrolase (EC 3.5.1.68), encoded by WP_014104397.1.
- L-Glutamate + 3-(Imidazol-4-yl)-2-oxopropyl phosphate → 2-Oxoglutarate + L-Histidinol phosphate in the cytosol. Histidinol-phosphate transaminase (EC 2.6.1.9), encoded by WP_014105996.1.
- H2O + L-Histidinol phosphate → L-Histidinol + Phosphate in the cytosol. Histidinol-phosphatase (EC 3.1.3.15), encoded by WP_081477894.1.
- H2O + L-Histidinol + 2 Nicotinamide adenine dinucleotide → 3 H+ + L-Histidine + 2 Nicotinamide adenine dinucleotide - reduced in the cytosol. Histidinol dehydrogenase (EC 1.1.1.23), encoded by WP_014105251.1.
- ATP + Alpha-D-Ribose 5-phosphate ⇌ AMP + H+ + 5-Phospho-alpha-D-ribose 1-diphosphate in the cytosol. Phosphoribosylpyrophosphate synthetase (EC 2.7.6.1), encoded by WP_014106121.1.
- ATP + 5-Phospho-alpha-D-ribose 1-diphosphate → Diphosphate + 1-(5-Phosphoribosyl)-ATP in the cytosol. ATP phosphoribosyltransferase (EC 2.4.2.17), encoded by WP_041247241.1.
- H2O + 1-(5-Phosphoribosyl)-ATP → H+ + Diphosphate + 1-(5-Phosphoribosyl)-AMP in the cytosol. Phosphoribosyl-ATP pyrophosphatase (EC 3.6.1.31), encoded by WP_014104629.1 or WP_014105197.1.
- H2O + 1-(5-Phosphoribosyl)-AMP → 1-(5-Phosphoribosyl)-5-[(5-phosphoribosylamino)methylideneamino]imidazole-4-carboxamide in the cytosol. Phosphoribosyl-AMP cyclohydrolase (EC 3.5.4.19), encoded by WP_014104629.1.
- 1-(5-Phosphoribosyl)-5-[(5-phosphoribosylamino)methylideneamino]imidazole-4-carboxamide ⇌ 5-[(5-phospho-1-deoxyribulos-1-ylamino)methylideneamino]-1-(5-phosphoribosyl)imidazole-4-carboxamide in the cytosol. 1-(5-phosphoribosyl)-5-[(5-phosphoribosylamino)methylideneamino)imidazole-4-carboxamide isomerase (EC 5.3.1.16), encoded by WP_014105195.1.
- L-Glutamine + 5-[(5-phospho-1-deoxyribulos-1-ylamino)methylideneamino]-1-(5-phosphoribosyl)imidazole-4-carboxamide → 5-Amino-1-(5-Phospho-D-ribosyl)imidazole-4-carboxamide + D-erythro-1-(Imidazol-4-yl)glycerol 3-phosphate + L-Glutamate + H+ in the cytosol. Imidazole-glycerol-3-phosphate synthase (EC 4.1.3.-), encoded by WP_014105196.1 or (WP_014105194.1 and WP_014105196.1).
- D-erythro-1-(Imidazol-4-yl)glycerol 3-phosphate → H2O + 3-(Imidazol-4-yl)-2-oxopropyl phosphate in the cytosol. Imidazoleglycerol-phosphate dehydratase (EC 4.2.1.19), encoded by WP_014105192.1.